EMBL GEMs Microbacterium mangrovi MUSC 115: Glutamate metabolism
Organism: Microbacterium mangrovi MUSC 115
6 reactions and 11 genes.
The model file names no subsystems; reactions are grouped by the subsystem or pathway that their identifiers have in BiGG, VMH, KEGG or MetaCyc, so a group may be only a fragment of its pathway.

1. Glutamine synthetase (GLNS), EC 6.3.1.2
   ATP + L-Glutamate + Ammonium => ADP + L-Glutamine + H+ + Phosphate  (cytosol)
   Genes: WP_039399238.1 or (WP_039396094.1 and WP_039399226.1 and WP_039399238.1 and WP_082008205.1)

2. Glutaminase (GLUN), EC 6.3.5.5
   L-Glutamine + H2O => L-Glutamate + Ammonium  (cytosol)
   Genes: WP_039395896.1 or WP_039402231.1

3. Glutamate Decarboxylase (GLUDC), EC 4.1.1.15
   L-Glutamate + H+ => 4-Aminobutanoate + CO2  (cytosol)
   Genes: WP_039401269.1

4. Glutamate dehydrogenase  NAD (GLUDxi), EC 1.4.1.4
   L-Glutamate + H2O + NAD+ => 2-Oxoglutarate + H+ + NADH + Ammonium  (cytosol)
   Genes: WP_039397050.1 or WP_039402376.1

5. Glutamate dehydrogenase (NADP) (GLUDy), EC 1.4.1.4
   L-Glutamate + H2O + NADP+ <=> 2-Oxoglutarate + H+ + NADPH + Ammonium  (cytosol)
   Genes: WP_039397050.1

6. Glutamate synthase (NADPH) (GLUSy), EC 1.4.1.13
   2-Oxoglutarate + L-Glutamine + H+ + NADPH => 2 L-Glutamate + NADP+  (cytosol)
   Genes: WP_039396748.1 and WP_039396750.1